Glycerophospholipid metabolism in Terrisporobacter othiniensis

Class: Membrane lipid metabolism. Proteins placed by automatic annotation (unreviewed entries).

Member: glycerol-3-phosphate dehydrogenase [NAD(P)(+)] (EC 1.1.1.94); glycerol-3-phosphate dehydrogenase (NAD(+)) (EC 1.1.1.8). Genes: gpsA (QX51_05390, A0A0B3W694)
  sn-glycerol 3-phosphate + NAD(+) = dihydroxyacetone phosphate + NADH + H(+) [RHEA:11092]
  sn-glycerol 3-phosphate + NADP(+) = dihydroxyacetone phosphate + NADPH + H(+) [RHEA:11096]
